Tetrahydrofolate interconversion in Candidatus Midichloria mitochondrii IricVA

Class: One-carbon metabolism. Proteins placed by automatic annotation (unreviewed entries).

Member: glycine hydroxymethyltransferase (EC 2.1.2.1); D-alanine 2-hydroxymethyltransferase (EC 2.1.2.7). Genes: glyA (midi_00070, F7XUP6)
  (6R)-5,10-methylene-5,6,7,8-tetrahydrofolate + glycine + H2O = (6S)-5,6,7,8-tetrahydrofolate + L-serine [RHEA:15481]
  (6R)-5,10-methylene-5,6,7,8-tetrahydrofolate + D-alanine + H2O = 2-methylserine + (6S)-5,6,7,8-tetrahydrofolate [RHEA:10064]
Member: methylenetetrahydrofolate dehydrogenase (NADP(+)) (EC 1.5.1.5); methenyltetrahydrofolate cyclohydrolase (EC 3.5.4.9). Genes: folD (midi_00572, F7XW23)
  (6R)-5,10-methylene-5,6,7,8-tetrahydrofolate + NADP(+) = (6R)-5,10-methenyltetrahydrofolate + NADPH [RHEA:22812]
  (6R)-5,10-methenyltetrahydrofolate + H2O = (6R)-10-formyltetrahydrofolate + H(+) [RHEA:23700]
